Organism: Caballeronia calidae. Proteins placed by automatic annotation (unreviewed entries).

Member: ethanolamine ammonia-lyase (EC 4.3.1.7). Genes: eutB (AWB78_01264, A0A158A4R1), eutC (AWB78_01263, A0A158A6W3)
  ethanolamine = acetaldehyde + NH4(+) [RHEA:15313]

Pathway: ethanolamine degradation (amine and polyamine degradation) in Caballeronia calidae.
